L-histidine biosynthesis in Carboxydothermus islandicus

Class: Amino-acid biosynthesis. Proteins placed by automatic annotation (unreviewed entries).

Sub-pathway: L-histidine from 5-phospho-alpha-D-ribose 1-diphosphate
Step 1 of 9: ATP phosphoribosyltransferase (EC 2.4.2.17). Genes: hisG (ciss_21810, A0A1L8D520)
  1-(5-phospho-beta-D-ribosyl)-ATP + diphosphate = 5-phospho-alpha-D-ribose 1-diphosphate + ATP [RHEA:18473]
Step 3 of 9: phosphoribosyl-AMP cyclohydrolase (EC 3.5.4.19); phosphoribosyl-ATP diphosphatase (EC 3.6.1.31). Genes: hisI (ciss_21880, A0A1L8D4Z5)
  1-(5-phospho-beta-D-ribosyl)-5'-AMP + H2O = 1-(5-phospho-beta-D-ribosyl)-5-[(5-phospho-beta-D-ribosylamino)methylideneamino]imidazole-4-carboxamide [RHEA:20049]
  1-(5-phospho-beta-D-ribosyl)-ATP + H2O = 1-(5-phospho-beta-D-ribosyl)-5'-AMP + diphosphate + H(+) [RHEA:22828]
Step 4 of 9: 1-(5-phosphoribosyl)-5-[(5-phosphoribosylamino)methylideneamino]imidazole-4-carboxamide isomerase (EC 5.3.1.16). Genes: hisA (ciss_21860, A0A1L8D505)
  1-(5-phospho-beta-D-ribosyl)-5-[(5-phospho-beta-D-ribosylamino)methylideneamino]imidazole-4-carboxamide = 5-[(5-phospho-1-deoxy-D-ribulos-1-ylimino)methylamino]-1-(5-phospho-beta-D-ribosyl)imidazole-4-carboxamide [RHEA:15469]
Step 5 of 9: imidazole glycerol-phosphate synthase (EC 4.3.2.10). Genes: hisF (ciss_21870, A0A1L8D556)
  5-[(5-phospho-1-deoxy-D-ribulos-1-ylimino)methylamino]-1-(5-phospho-beta-D-ribosyl)imidazole-4-carboxamide + L-glutamine = D-erythro-1-(imidazol-4-yl)glycerol 3-phosphate + 5-amino-1-(5-phospho-beta-D-ribosyl)imidazole-4-carboxamide + L-glutamate + H(+) [RHEA:24793]
Step 5 of 9: imidazole glycerol-phosphate synthase (EC 4.3.2.10); glutaminase (EC 3.5.1.2). Genes: hisH (ciss_21850, A0A1L8D508)
  5-[(5-phospho-1-deoxy-D-ribulos-1-ylimino)methylamino]-1-(5-phospho-beta-D-ribosyl)imidazole-4-carboxamide + L-glutamine = D-erythro-1-(imidazol-4-yl)glycerol 3-phosphate + 5-amino-1-(5-phospho-beta-D-ribosyl)imidazole-4-carboxamide + L-glutamate + H(+) [RHEA:24793]
  L-glutamine + H2O = L-glutamate + NH4(+) [RHEA:15889]
Step 6 of 9: imidazoleglycerol-phosphate dehydratase (EC 4.2.1.19). Genes: hisB (ciss_21840, A0A1L8D598)
  D-erythro-1-(imidazol-4-yl)glycerol 3-phosphate = 3-(imidazol-4-yl)-2-oxopropyl phosphate + H2O [RHEA:11040]
Step 7 of 9: histidinol-phosphate transaminase (EC 2.6.1.9). Genes: hisC (ciss_05570, A0A1L8D0F4), hisC (ciss_21830, A0A1L8D4Z7)
  L-histidinol phosphate + 2-oxoglutarate = 3-(imidazol-4-yl)-2-oxopropyl phosphate + L-glutamate [RHEA:23744]
Step 8 of 9: histidinol-phosphatase (EC 3.1.3.15). Genes: ciss_06400 (A0A1L8D0Q0), ciss_16930 (A0A1L8D3K9)
  L-histidinol phosphate + H2O = L-histidinol + phosphate [RHEA:14465]
Step 9 of 9: histidinol dehydrogenase (EC 1.1.1.23). Genes: hisD (ciss_21820, A0A1L8D4Y9)
  L-histidinol + 2 NAD(+) + H2O = L-histidine + 2 NADH + 3 H(+) [RHEA:20641]

Not placed at a step:
Other members. Genes: hisZ (ciss_21800, A0A1L8D578)
